MapMan bin: Vesicle trafficking > endocytic trafficking > clathrin-independent machinery > adapter protein (Flotillin)
Species: Beta vulgaris subsp. vulgaris
Database: MapMan bin assignment (MapMan store resource 534)
Identifier: 22.3.4.1
Parent bin: Vesicle trafficking > endocytic trafficking > clathrin-independent machinery

Genes assigned to this bin (3):
- bv9_218970_rkaa
- bv2_030940_atsp
- bv2_030930_jgfu
